Ribosome - Mycoplasma feriruminatoris
KEGG pathway mfer03010
Organism: Mycoplasma feriruminatoris (Prokaryotes > Bacteria > Mycoplasmatota > Mycoplasma)
Derived from the reference map by orthology, which does not show that the pathway is active here.
Class: Genetic Information Processing > Translation

Genes:
rplA (D500_00789): large subunit ribosomal protein L1 [K02863]
rplJ (D500_00788): large subunit ribosomal protein L10 [K02864]
rplK (D500_00790): large subunit ribosomal protein L11 [K02867]
rplM (D500_00249): large subunit ribosomal protein L13 [K02871]
rplN (D500_00225): large subunit ribosomal protein L14 [K02874]
rplO (D500_00233): large subunit ribosomal protein L15 [K02876]
rplP (D500_00222): large subunit ribosomal protein L16 [K02878]
rplQ (D500_00242): large subunit ribosomal protein L17 [K02879]
rplR (D500_00231): large subunit ribosomal protein L18 [K02881]
rplS (D500_00542): large subunit ribosomal protein L19 [K02884]
rplT (D500_00702): large subunit ribosomal protein L20 [K02887]
rplU (D500_00396): large subunit ribosomal protein L21 [K02888]
rplV (D500_00220): large subunit ribosomal protein L22 [K02890]
rplW (D500_00217): large subunit ribosomal protein L23 [K02892]
rplX (D500_00226): large subunit ribosomal protein L24 [K02895]
rpmA (D500_00398): large subunit ribosomal protein L27 [K02899]
rpmB (D500_00486): large subunit ribosomal protein L28 [K02902]
rpmC (D500_00223): large subunit ribosomal protein L29 [K02904]
rplC (D500_00215): large subunit ribosomal protein L3 [K02906]
rpmE (D500_00130): large subunit ribosomal protein L31 [K02909]
rpmF (D500_00371): large subunit ribosomal protein L32 [K02911]
rpmG (D500_00842): large subunit ribosomal protein L33 [K02913]
rpmH (D500_00919): large subunit ribosomal protein L34 [K02914]
rpmI (D500_00701): large subunit ribosomal protein L35 [K02916]
rpmJ (D500_00238): large subunit ribosomal protein L36 [K02919]
rplD (D500_00216): large subunit ribosomal protein L4 [K02926]
rplE (D500_00227): large subunit ribosomal protein L5 [K02931]
rplF (D500_00230): large subunit ribosomal protein L6 [K02933]
rplL (D500_00787): large subunit ribosomal protein L7/L12 [K02935]
rplI (D500_00848): large subunit ribosomal protein L9 [K02939]
rpsJ (D500_00214): small subunit ribosomal protein S10 [K02946]
rpsK (D500_00240): small subunit ribosomal protein S11 [K02948]
rpsL (D500_00141): small subunit ribosomal protein S12 [K02950]
rpsM (D500_00239): small subunit ribosomal protein S13 [K02952]
rpsZ (D500_00228): small subunit ribosomal protein S14 [K02954]
rpsO (D500_00612): small subunit ribosomal protein S15 [K02956]
rpsP (D500_00545): small subunit ribosomal protein S16 [K02959]
rpsQ (D500_00224): small subunit ribosomal protein S17 [K02961]
rpsR (D500_00024): small subunit ribosomal protein S18 [K02963]
rpsS (D500_00219): small subunit ribosomal protein S19 [K02965]
rpsB (D500_00357): small subunit ribosomal protein S2 [K02967]
rpsT (D500_00078): small subunit ribosomal protein S20 [K02968]
rpsU (D500_00414): small subunit ribosomal protein S21 [K02970]
rpsC (D500_00221): small subunit ribosomal protein S3 [K02982]
rpsD (D500_00667): small subunit ribosomal protein S4 [K02986]
rpsE (D500_00232): small subunit ribosomal protein S5 [K02988]
rpsF (D500_00026): small subunit ribosomal protein S6 [K02990]
rpsG (D500_00142): small subunit ribosomal protein S7 [K02992]
rpsH (D500_00229): small subunit ribosomal protein S8 [K02994]
rpsI (D500_00250): small subunit ribosomal protein S9 [K02996]
